MapMan bin: Carbohydrate metabolism > nucleotide sugar biosynthesis > UDP-D-glucuronic acid biosynthesis > myo-inositol oxidation pathway (MIOP)
Species: Fragaria vesca
Database: MapMan bin assignment (PLAZA 5.0)
Identifier: 3.13.3.2
Parent bin: Carbohydrate metabolism > nucleotide sugar biosynthesis > UDP-D-glucuronic acid biosynthesis
Child terms with annotated genes: Carbohydrate metabolism > nucleotide sugar biosynthesis > UDP-D-glucuronic acid biosynthesis > myo-inositol oxidation pathway (MIOP) > myo-inositol oxygenase (5); Carbohydrate metabolism > nucleotide sugar biosynthesis > UDP-D-glucuronic acid biosynthesis > myo-inositol oxidation pathway (MIOP) > D-glucuronic acid kinase (1); Carbohydrate metabolism > nucleotide sugar biosynthesis > UDP-D-glucuronic acid biosynthesis > myo-inositol oxidation pathway (MIOP) > multifunctional UDP-monosaccharide pyrophosphorylase (1)

Carbohydrate metabolism > nucleotide sugar biosynthesis > UDP-D-glucuronic acid biosynthesis > myo-inositol oxidation pathway (MIOP) > myo-inositol oxygenase (5):
- FvH4_1g06630
- FvH4_4g36370
- FvH4_5g01690
- FvH4_5g20650
- FvH4_6g32720

Carbohydrate metabolism > nucleotide sugar biosynthesis > UDP-D-glucuronic acid biosynthesis > myo-inositol oxidation pathway (MIOP) > D-glucuronic acid kinase (1):
FvH4_6g51800

Carbohydrate metabolism > nucleotide sugar biosynthesis > UDP-D-glucuronic acid biosynthesis > myo-inositol oxidation pathway (MIOP) > multifunctional UDP-monosaccharide pyrophosphorylase (1):
- FvH4_2g28000
